Organism: Rothia koreensis. Proteins placed by automatic annotation (unreviewed entries).

Sub-pathway: (S)-allantoin from urate
Step 1 of 3: factor independent urate hydroxylase (EC 1.7.3.3). Genes: pucL (GMA10_12130, A0A7M3SVY1)
  urate + O2 + H2O = 5-hydroxyisourate + H2O2 [RHEA:21368]

Pathway: urate degradation (purine metabolism) in Rothia koreensis.
